# Multi-process regulation > phosphatidylinositol and inositol phosphate system > degradation > SAC phosphoinositide phosphatase activities > SAC-group-III phosphoinositide phosphatase

Organism: Glycine max
Source: MapMan bin assignment (MapMan store resource 533)

Genes assigned to this bin (2):
- LOC100786723 (probable phosphoinositide phosphatase SAC9)
- LOC100814999 (probable phosphoinositide phosphatase SAC9)

Identifier: 27.6.2.6.3
Parent bin: Multi-process regulation > phosphatidylinositol and inositol phosphate system > degradation > SAC phosphoinositide phosphatase activities
